3',5'-cyclic AMP degradation in Jaculus jaculus

Class: Purine metabolism. Proteins placed by automatic annotation (unreviewed entries).

Sub-pathway: AMP from 3',5'-cyclic AMP
Step 1 of 1: 3',5'-cyclic-AMP phosphodiesterase (EC 3.1.4.53). Genes: Pde4b (A0A8C5KMS6), Pde4d (A0A8C5KW79), Pde4a (A0A8C5LCL4), Pde8b (A0A8C5LIB0)
  3',5'-cyclic AMP + H2O = AMP + H(+) [RHEA:25277]

Not placed at a step:
Other members. Genes: Pde8a (A0A8C5KB72), Pde8b (A0A8C5LGW7)
